TCA cycle, glyoxylate bypass in Alkalilimnicola ehrlichii MLHE-1

Genome GCF_000014785.1 (Gammaproteobacteria); 2 of 2 orthologous groups present.

- AceA, Isocitrate lyase (COG2224; EC 4.1.3.1): MLG_RS13555 (WP_011630415.1, 531 aa)
  D-threo-isocitrate = glyoxylate + succinate
- AceB, Malate synthase (COG2225; EC 2.3.3.9): MLG_RS08410 (WP_011629386.1, 729 aa)
  glyoxylate + acetyl-CoA + H2O = (S)-malate + CoA + H(+)
